L-phenylalanine biosynthesis in Enterovibrio coralii

Class: Amino-acid biosynthesis. Proteins placed by automatic annotation (unreviewed entries).

Sub-pathway: phenylpyruvate from prephenate
Step 1 of 1: prephenate dehydratase (EC 4.2.1.51); chorismate mutase (EC 5.4.99.5). Genes: pheA (ATN88_24385, A0A135IBT5)
  prephenate + H(+) = 3-phenylpyruvate + CO2 + H2O [RHEA:21648]
  chorismate = prephenate [RHEA:13897]
